# O-Antigen nucleotide sugar biosynthesis - Streptomyces graminofaciens
KEGG pathway sgrf00541
Organism: Streptomyces graminofaciens (Prokaryotes > Bacteria > Actinomycetota > Streptomyces)
Projected from a reference pathway through KEGG orthologs, so not all of it need apply to this organism.
Class: Metabolism > Glycan biosynthesis and metabolism

dTDP-L-Rha biosynthesis, Glc-1P => dTDP-L-Rha (module M00793, complete in this genome):
(1) D-Glucose 1-phosphate => dTDP-glucose. dTTP + D-Glucose 1-phosphate <=> Diphosphate + dTDP-glucose (R02328, EC 2.7.7.24). Catalysed by glucose-1-phosphate thymidylyltransferase: SGFS_016270.
(2) dTDP-glucose => dTDP-4-oxo-6-deoxy-D-glucose. dTDP-glucose <=> dTDP-4-oxo-6-deoxy-D-glucose + H2O (R06513, EC 4.2.1.46). Catalysed by dTDP-glucose 4,6-dehydratase: SGFS_016260, SGFS_082650.
(3) dTDP-4-oxo-6-deoxy-D-glucose <=> dTDP-4-dehydro-beta-L-rhamnose (R06514, EC 5.1.3.13). Catalysed by dTDP-4-dehydrorhamnose 3,5-epimerase: SGFS_035910.
(4) dTDP-4-dehydro-beta-L-rhamnose => dTDP-L-rhamnose. dTDP-L-rhamnose + NADP+ <=> dTDP-4-dehydro-beta-L-rhamnose + NADPH + H+ (R02777, EC 1.1.1.133). Catalysed by dTDP-4-dehydrorhamnose reductase: SGFS_096050.

Further reactions:
  UDP-glucose => UDP-glucuronate. UDP-glucose + H2O + 2 NAD+ <=> UDP-glucuronate + 2 NADH + 2 H+ (R00286, EC 1.1.1.22). Catalysed by UDPglucose 6-dehydrogenase: SGFS_050030.
  N-Acetyl-D-mannosamine 6-phosphate <=> N-Acetylneuraminate 9-phosphate. N-Acetylneuraminate 9-phosphate + Orthophosphate <=> N-Acetyl-D-mannosamine 6-phosphate + Phosphoenolpyruvate + H2O (R04435, EC 2.5.1.56). Catalysed by N-acetylneuraminate synthase: SGFS_047150.
  D-Glucose 1-phosphate <=> CDP-glucose. CTP + D-Glucose 1-phosphate <=> Diphosphate + CDP-glucose (R00956, EC 2.7.7.33). Catalysed by glucose-1-phosphate cytidylyltransferase: SGFS_035840.
  UDP-N-acetyl-alpha-D-glucosamine => UDP-N-acetyl-2-amino-2-deoxy-D-glucuronate. UDP-N-acetyl-alpha-D-glucosamine + 2 NAD+ + H2O <=> UDP-N-acetyl-2-amino-2-deoxy-D-glucuronate + 2 NADH + 2 H+ (R00421, EC 1.1.1.136). Catalysed by UDP-N-acetyl-D-glucosamine dehydrogenase: SGFS_036740, SGFS_072870.
  UDP-2-acetamido-2-deoxy-alpha-D-ribo-hex-3-uluronate => UDP-2-acetamido-3-amino-2,3-dideoxy-alpha-D-glucuronate. UDP-2-acetamido-2-deoxy-alpha-D-ribo-hex-3-uluronate + L-Glutamate <=> UDP-2-acetamido-3-amino-2,3-dideoxy-alpha-D-glucuronate + 2-Oxoglutarate (R10141, EC 2.6.1.98). Catalysed by UDP-2-acetamido-2-deoxy-ribo-hexuluronate aminotransferase: SGFS_036700.
  N-Acetyl-D-mannosamine => N-Acetylneuraminate. N-Acetylneuraminate + Orthophosphate <=> N-Acetyl-D-mannosamine + Phosphoenolpyruvate + H2O (R01804, EC 2.5.1.56). Catalysed by N-acetylneuraminate synthase: SGFS_047150.
  D-Glucose 1-phosphate <=> UDP-glucose. UTP + D-Glucose 1-phosphate <=> Diphosphate + UDP-glucose (R00289, EC 2.7.7.9). Catalysed by UTP--glucose-1-phosphate uridylyltransferase: SGFS_051870.
  N-Acetyl-alpha-D-glucosamine 1-phosphate => UDP-N-acetyl-alpha-D-glucosamine. UTP + N-Acetyl-alpha-D-glucosamine 1-phosphate <=> Diphosphate + UDP-N-acetyl-alpha-D-glucosamine (R00416, EC 2.7.7.23). Catalysed by bifunctional UDP-N-acetylglucosamine pyrophosphorylase / glucosamine-1-phosphate N-acetyltransferase: SGFS_050830.

Other genes on the map:
  SGFS_026780: UDP-glucose 4-epimerase [K01784; EC 5.1.3.2]
  SGFS_034490: putative UDP-glucose 4-epimerase [K01784; EC 5.1.3.2]
  SGFS_036710: hypothetical protein [K01784; EC 5.1.3.2]
  SGFS_049340: UDP-glucose 4-epimerase [K01784; EC 5.1.3.2]
  SGFS_051190: UDP-glucose 4-epimerase [K01784; EC 5.1.3.2]
  SGFS_069270: NAD-dependent dehydratase [K01784; EC 5.1.3.2]
  SGFS_049780: Mannose-6-phosphate isomerase [K01809; EC 5.3.1.8]
  SGFS_046820: putative phosphomannomutase [K01840; EC 5.4.2.8]
  SGFS_049810: Phosphoglucosamine mutase [K01840; EC 5.4.2.8]

Modules complete in this genome:
  dTDP-L-Rha biosynthesis, Glc-1P => dTDP-L-Rha (M00793)
